Menaquinone biosynthesis in Microlunatus antarcticus

Class: Quinol/quinone metabolism. Proteins placed by automatic annotation (unreviewed entries).

Sub-pathway: menaquinol from 1,4-dihydroxy-2-naphthoate
Step 1 of 2: 1,4-dihydroxy-2-naphthoate polyprenyltransferase (EC 2.5.1.74). Genes: menA (FHX39_003727, A0A7W5JZU7)
  an all-trans-polyprenyl diphosphate + 1,4-dihydroxy-2-naphthoate + H(+) = a 2-demethylmenaquinol + CO2 + diphosphate [RHEA:26478]
Step 2 of 2: demethylmenaquinone methyltransferase (EC 2.1.1.163). Genes: menG (FHX39_003721, A0A7W5JYY9)
  a 2-demethylmenaquinol + S-adenosyl-L-methionine = a menaquinol + S-adenosyl-L-homocysteine + H(+) [RHEA:42640]

Not placed at a step:
Member: o-succinylbenzoate synthase (EC 4.2.1.113). Genes: menC (FHX39_003725, A0A7W5JYQ6)
  (1R,6R)-6-hydroxy-2-succinyl-cyclohexa-2,4-diene-1-carboxylate = 2-succinylbenzoate + H2O [RHEA:10196]
Member: 2-succinyl-5-enolpyruvyl-6-hydroxy-3-cyclohexene-1-carboxylic-acid synthase (EC 2.2.1.9). Genes: menD (FHX39_003724, A0A7W5JYN7)
  isochorismate + 2-oxoglutarate + H(+) = 5-enolpyruvoyl-6-hydroxy-2-succinyl-cyclohex-3-ene-1-carboxylate + CO2 [RHEA:25593]
Member: 1,4-dihydroxy-2-naphthoyl-CoA synthase (EC 4.1.3.36). Genes: menB (FHX39_000076, A0A7W5P5C6)
  2-succinylbenzoyl-CoA + H(+) = 1,4-dihydroxy-2-naphthoyl-CoA + H2O [RHEA:26562]
Other members. Genes: FHX39_002578 (A0A7W5P7J6)
